Organism: Kribbella pratensis. Proteins placed by automatic annotation (unreviewed entries).

Member: N-acetylmuramic acid 6-phosphate etherase (EC 4.2.1.126). Genes: murQ (EV653_5822, A0A4R8BX99)
  N-acetyl-D-muramate 6-phosphate + H2O = N-acetyl-D-glucosamine 6-phosphate + (R)-lactate [RHEA:26410]

Pathway: N-acetylmuramate degradation (amino-sugar metabolism) in Kribbella pratensis.
